7,8-dihydroneopterin triphosphate biosynthesis in Caballeronia arvi

Class: Cofactor biosynthesis. Proteins placed by automatic annotation (unreviewed entries).

Sub-pathway: 7,8-dihydroneopterin triphosphate from GTP
Step 1 of 1: GTP cyclohydrolase I (EC 3.5.4.16). Genes: folE2 (AWB74_00526, A0A158F9H1), folE (AWB74_05942, A0A158KKX8)
  GTP + H2O = 7,8-dihydroneopterin 3'-triphosphate + formate + H(+) [RHEA:17473]
